Riboflavin biosynthesis in Streptomyces gardneri

Class: Cofactor biosynthesis. Proteins placed by automatic annotation (unreviewed entries).

Sub-pathway: 2-hydroxy-3-oxobutyl phosphate from D-ribulose 5-phosphate
Step 1 of 1: 3,4-dihydroxy-2-butanone-4-phosphate synthase (EC 4.1.99.12); GTP cyclohydrolase II (EC 3.5.4.25). Genes: ribBA (SGA01_72680, A0A4Y3RY29)
  D-ribulose 5-phosphate = (2S)-2-hydroxy-3-oxobutyl phosphate + formate + H(+) [RHEA:18457]
  GTP + 4 H2O = 2,5-diamino-6-hydroxy-4-(5-phosphoribosylamino)-pyrimidine + formate + 2 phosphate + 3 H(+) [RHEA:23704]

Sub-pathway: 5-amino-6-(D-ribitylamino)uracil from GTP
Step 2 of 4: diaminohydroxyphosphoribosylaminopyrimidine deaminase (EC 3.5.4.26); 5-amino-6-(5-phosphoribosylamino)uracil reductase (EC 1.1.1.193). Genes: SGA01_72710 (A0A4Y3RVC6)
  2,5-diamino-6-hydroxy-4-(5-phosphoribosylamino)-pyrimidine + H2O + H(+) = 5-amino-6-(5-phospho-D-ribosylamino)uracil + NH4(+) [RHEA:21868]
  5-amino-6-(5-phospho-D-ribitylamino)uracil + NADP(+) = 5-amino-6-(5-phospho-D-ribosylamino)uracil + NADPH + H(+) [RHEA:17845]

Sub-pathway: riboflavin from 2-hydroxy-3-oxobutyl phosphate and 5-amino-6-(D-ribitylamino)uracil
Step 1 of 2: 6,7-dimethyl-8-ribityllumazine synthase (EC 2.5.1.78). Genes: ribH (SGA01_72670, A0A4Y3RVS7)
  (2S)-2-hydroxy-3-oxobutyl phosphate + 5-amino-6-(D-ribitylamino)uracil = 6,7-dimethyl-8-(1-D-ribityl)lumazine + phosphate + 2 H2O + H(+) [RHEA:26152]
